A KEGG organism pathway
Organism: Halotalea alkalilenta (Prokaryotes > Bacteria > other Gammaproteobacteria > Halotalea)
Derived from the reference map by orthology, which does not show that the pathway is active here.
Only part of this genome's gene assignments is listed here.

Reaction sequence 1
1) L-Aspartate => 4-Phospho-L-aspartate. ATP + L-Aspartate <=> ADP + 4-Phospho-L-aspartate (R00480, EC 2.7.2.4). Catalysed by aspartate kinase: A5892_06620.
2) 4-Phospho-L-aspartate => L-Aspartate 4-semialdehyde. L-Aspartate 4-semialdehyde + Orthophosphate + NADP+ <=> 4-Phospho-L-aspartate + NADPH + H+ (R02291, EC 1.2.1.11). Catalysed by aspartate-semialdehyde dehydrogenase: A5892_10245.
3) L-Aspartate 4-semialdehyde <=> L-Homoserine. L-Homoserine + NAD+ <=> L-Aspartate 4-semialdehyde + NADH + H+ (R01773, EC 1.1.1.3). Catalysed by homoserine dehydrogenase: A5892_18870. Alternatively: L-Homoserine + NADP+ <=> L-Aspartate 4-semialdehyde + NADPH + H+ (R01775, EC 1.1.1.3). Catalysed by homoserine dehydrogenase: A5892_18870.
4) L-Homoserine => O-Phospho-L-homoserine. ATP + L-Homoserine <=> ADP + O-Phospho-L-homoserine (R01771, EC 2.7.1.39). Catalysed by homoserine kinase type II: A5892_04745.
5) O-Phospho-L-homoserine => L-Threonine. O-Phospho-L-homoserine + H2O <=> L-Threonine + Orthophosphate (R01466, EC 4.2.3.1). Catalysed by threonine synthase: A5892_18865.

Reaction sequence 2
1) L-Aspartate => 4-Phospho-L-aspartate. Reaction R00480 (A5892_06620), as in step 1 of reaction sequence 1.
2) 4-Phospho-L-aspartate => L-Aspartate 4-semialdehyde. Reaction R02291 (A5892_10245), as in step 2 of reaction sequence 1.
3) L-Aspartate 4-semialdehyde => L-2,4-Diaminobutanoate. L-Glutamate + L-Aspartate 4-semialdehyde <=> 2-Oxoglutarate + L-2,4-Diaminobutanoate (R06977, EC 2.6.1.76). Catalysed by diaminobutyrate-2-oxoglutarate transaminase: A5892_12675; L-2,4-diaminobutyrate transaminase: A5892_05645.
4) L-2,4-Diaminobutanoate => N(gamma)-Acetyldiaminobutyrate. L-2,4-Diaminobutanoate + Acetyl-CoA <=> N(gamma)-Acetyldiaminobutyrate + CoA (R06978, EC 2.3.1.178). Catalysed by L-2,4-diaminobutyric acid acetyltransferase: A5892_12680.
5) N(gamma)-Acetyldiaminobutyrate => Ectoine. N(gamma)-Acetyldiaminobutyrate <=> H2O + Ectoine (R06979, EC 4.2.1.108). Catalysed by L-ectoine synthase: A5892_12670.

Reaction sequence 3
1) Ectoine => N(alpha)-Acetyl-L-2,4-diaminobutyrate. Ectoine + H2O <=> N(alpha)-Acetyl-L-2,4-diaminobutyrate (R09800, EC 3.5.4.44). Catalysed by ectoine hydrolase: A5892_06415.
2) N(alpha)-Acetyl-L-2,4-diaminobutyrate => L-2,4-Diaminobutanoate. N(alpha)-Acetyl-L-2,4-diaminobutyrate + H2O <=> L-2,4-Diaminobutanoate + Acetate (R09801, EC 3.5.1.125). Catalysed by N2-acetyl-L-2,4-diaminobutanoate deacetylase: A5892_06420.
3) L-2,4-Diaminobutanoate => L-Aspartate 4-semialdehyde. Reaction R06977 (A5892_12675, A5892_05645), as in step 3 of reaction sequence 2.
4) L-Aspartate 4-semialdehyde => L-Aspartate. L-Aspartate 4-semialdehyde + NAD+ + H2O <=> L-Aspartate + NADH + H+ (R09805, EC 1.2.1.-). Catalysed by aspartate-semialdehyde dehydrogenase: A5892_05640.

Reaction sequence 4
1) 3-Phospho-D-glycerate <=> 3-Phosphonooxypyruvate. 3-Phospho-D-glycerate + NAD+ <=> 3-Phosphonooxypyruvate + NADH + H+ (R01513, EC 1.1.1.95). Catalysed by D-3-phosphoglycerate dehydrogenase / 2-oxoglutarate reductase: A5892_03570, A5892_17185.
2) 3-Phosphonooxypyruvate <=> O-Phospho-L-serine. O-Phospho-L-serine + 2-Oxoglutarate <=> 3-Phosphonooxypyruvate + L-Glutamate (R04173, EC 2.6.1.52). Catalysed by phosphoserine aminotransferase: A5892_08865.
3) O-Phospho-L-serine => L-Serine. O-Phospho-L-serine + H2O <=> L-Serine + Orthophosphate (R00582, EC 3.1.3.3). Catalysed by phosphoserine phosphatase: A5892_07450.

Reaction sequence 5
1) Choline => Betaine aldehyde. Choline + Acceptor <=> Betaine aldehyde + Reduced acceptor (R01025, EC 1.1.99.1). Catalysed by choline dehydrogenase: A5892_15855.
2) Betaine aldehyde => Betaine. Betaine aldehyde + NAD+ + H2O <=> Betaine + NADH + 2 H+ (R02565, EC 1.2.1.8). Catalysed by betaine-aldehyde dehydrogenase: A5892_15850. Alternatively: Betaine aldehyde + NADP+ + H2O <=> Betaine + NADPH + 2 H+ (R02566, EC 1.2.1.8). Catalysed by betaine-aldehyde dehydrogenase: A5892_15850.

Reaction sequence 6
1) Glycine + Lipoylprotein <=> [Protein]-S8-aminomethyldihydrolipoyllysine + CO2 (R03425, EC 1.4.4.2). Catalysed by glycine cleavage system P protein (glycine dehydrogenase): A5892_12945.
2) [Protein]-S8-aminomethyldihydrolipoyllysine + Tetrahydrofolate <=> Dihydrolipoylprotein + 5,10-Methylenetetrahydrofolate + Ammonia (R04125, EC 2.1.2.10). Catalysed by glycine cleavage system T protein (aminomethyltransferase): gcvT (A5892_12935).
3) Dihydrolipoylprotein => Lipoylprotein. Dihydrolipoylprotein + NAD+ <=> Lipoylprotein + NADH + H+ (R03815, EC 1.8.1.4). Catalysed by dihydrolipoyl dehydrogenase: A5892_14285.
4) From the substrate of step 2: Glycine + Tetrahydrofolate => Ammonia + 5,10-Methylenetetrahydrofolate. Glycine + Tetrahydrofolate + NAD+ <=> 5,10-Methylenetetrahydrofolate + Ammonia + CO2 + NADH + H+ (R01221, EC 1.4.1.27). Catalysed by glycine cleavage system P protein (glycine dehydrogenase): A5892_12945; dihydrolipoyl dehydrogenase: A5892_14285; glycine cleavage system T protein (aminomethyltransferase): gcvT.

Reaction sequence 7 (genes listed for only part of it)
1) Betaine => N,N-Dimethylglycine. Betaine + NADH + H+ + Oxygen <=> N,N-Dimethylglycine + NAD+ + Formaldehyde + H2O (R13016, EC 1.14.13.251). Catalysed by glycine betaine monooxygenase A: A5892_08105; glycine betaine monooxygenase B: A5892_08110.
2) N,N-Dimethylglycine => Sarcosine. Reaction R01564 or R01565 or R13028.
3) Sarcosine => Glycine. Sarcosine + H2O + Oxygen <=> Glycine + Formaldehyde + Hydrogen peroxide (R00610, EC 1.5.3.1). Catalysed by sarcosine oxidase: A5892_01555, A5892_09805.
4) Glycine <=> L-Serine. 5,10-Methylenetetrahydrofolate + Glycine + H2O <=> Tetrahydrofolate + L-Serine (R00945, EC 2.1.2.1). Catalysed by glycine hydroxymethyltransferase: glyA (A5892_16895).
5) L-Serine => Pyruvate. L-Serine <=> Pyruvate + Ammonia (R00220, EC 4.3.1.17, 4.3.1.19). Catalysed by L-serine dehydratase: A5892_14530; threonine dehydratase: A5892_03365.

Further reactions
5-Hydroxyectoine <=> (2S,3S)-2-Acetamido-3-hydroxy-4-aminobutyrate. 5-Hydroxyectoine + H2O <=> (2S,3S)-2-Acetamido-3-hydroxy-4-aminobutyrate (R13638, EC 3.5.4.44). Catalysed by ectoine hydrolase: A5892_06415.
(2S,3S)-2-Acetamido-3-hydroxy-4-aminobutyrate => 4-Amino-L-allothreonine. (2S,3S)-2-Acetamido-3-hydroxy-4-aminobutyrate + H2O <=> 4-Amino-L-allothreonine + Acetate (R13639, EC 3.5.1.125). Catalysed by N2-acetyl-L-2,4-diaminobutanoate deacetylase: A5892_06420.
L-Threonine <=> Glycine. L-Threonine <=> Glycine + Acetaldehyde (R00751, EC 4.1.2.48). Catalysed by threonine aldolase: A5892_06160, A5892_14820.
Glycine <=> L-Allothreonine. L-Allothreonine <=> Glycine + Acetaldehyde (R06171, EC 4.1.2.48). Catalysed by threonine aldolase: A5892_06160, A5892_14820.
L-Threonine => 2-Oxobutanoate. L-Threonine <=> 2-Oxobutanoate + Ammonia (R00996, EC 4.3.1.19). Catalysed by threonine dehydratase: A5892_03365.
L-Serine => Phosphatidylserine. CDP-diacylglycerol + L-Serine <=> CMP + Phosphatidylserine (R01800, EC 2.7.8.8). Catalysed by CDP-diacylglycerol---serine O-phosphatidyltransferase: A5892_18660.
L-Serine => L-Tryptophan. L-Serine + Indoleglycerol phosphate <=> L-Tryptophan + D-Glyceraldehyde 3-phosphate + H2O (R02722, EC 4.2.1.20). Catalysed by tryptophan synthase alpha chain: trpA (A5892_18370); tryptophan synthase beta chain: A5892_18375.
D-Glycerate <=> Hydroxypyruvate. D-Glycerate + NAD+ <=> Hydroxypyruvate + NADH + H+ (R01388, EC 1.1.1.29, 1.1.1.81). Catalysed by glycerate dehydrogenase: A5892_12790; glyoxylate/hydroxypyruvate reductase: A5892_02275, A5892_04805, A5892_05600, A5892_06410.
D-Glycerate <=> Hydroxypyruvate. D-Glycerate + NADP+ <=> Hydroxypyruvate + NADPH + H+ (R01392, EC 1.1.1.79, 1.1.1.81). Catalysed by glyoxylate/hydroxypyruvate reductase: A5892_02275, A5892_04805, A5892_05600, A5892_06410.
D-Glycerate => 2-Phospho-D-glycerate. D-Glycerate + ATP <=> 2-Phospho-D-glycerate + ADP (R08572, EC 2.7.1.165). Catalysed by glycerate 2-kinase: A5892_18470.
2-Phospho-D-glycerate <=> 3-Phospho-D-glycerate (R01518, EC 5.4.2.11). Catalysed by 2,3-bisphosphoglycerate-dependent phosphoglycerate mutase: gpmA (A5892_18705).

Name of this pathway: Glycine, serine and threonine metabolism - Halotalea alkalilenta
KEGG pathway haa00260
Class: Metabolism > Amino acid metabolism

Modules complete in this genome
Serine biosynthesis, glycerate-3P => serine (M00020)
Ectoine biosynthesis, aspartate => ectoine (M00033)
Threonine biosynthesis, aspartate => homoserine => threonine (M00018)
Betaine biosynthesis, choline => betaine (M00555)
Glycine cleavage system (M00621)
Ectoine degradation, ectoine => aspartate (M00919)
